Pentose phosphate pathway in Granulicella rosea

Class: Carbohydrate degradation. Proteins placed by automatic annotation (unreviewed entries).

Sub-pathway: D-ribose 5-phosphate from D-ribulose 5-phosphate (non-oxidative stage)
Step 1 of 1: ribose-5-phosphate isomerase (EC 5.3.1.6). Genes: rpiA (SAMN05421770_102176, A0A239H0P3)
  aldehydo-D-ribose 5-phosphate = D-ribulose 5-phosphate [RHEA:14657]

Sub-pathway: D-glyceraldehyde 3-phosphate and beta-D-fructose 6-phosphate from D-ribose 5-phosphate and D-xylulose 5-phosphate (non-oxidative stage)
Step 2 of 3: transaldolase (EC 2.2.1.2). Genes: tal (SAMN05421770_101288, A0A239D5L4)
  D-sedoheptulose 7-phosphate + D-glyceraldehyde 3-phosphate = D-erythrose 4-phosphate + beta-D-fructose 6-phosphate [RHEA:17053]

Sub-pathway: D-ribulose 5-phosphate from D-glucose 6-phosphate (oxidative stage)
Step 1 of 3: glucose-6-phosphate dehydrogenase (NADP(+)) (EC 1.1.1.49); glucose-6-phosphate dehydrogenase [NAD(P)(+)] (EC 1.1.1.363). Genes: zwf (SAMN05421770_10477, A0A239JRD8), zwf (SAMN05421770_105155, A0A239KTZ1)
  D-glucose 6-phosphate + NADP(+) = 6-phospho-D-glucono-1,5-lactone + NADPH + H(+) [RHEA:15841]
Step 2 of 3: 6-phosphogluconolactonase (EC 3.1.1.31). Genes: pgl (SAMN05421770_105156, A0A239KRQ7)
  6-phospho-D-glucono-1,5-lactone + H2O = 6-phospho-D-gluconate + H(+) [RHEA:12556]
Step 3 of 3: phosphogluconate dehydrogenase (NADP(+)-dependent, decarboxylating) (EC 1.1.1.44). Genes: SAMN05421770_10677 (A0A239L3I9)
  6-phospho-D-gluconate + NADP(+) = D-ribulose 5-phosphate + CO2 + NADPH [RHEA:10116]
